Phosphatidylglycerol biosynthesis in Venturia nashicola

Class: Phospholipid metabolism. Proteins placed by automatic annotation (unreviewed entries).

Sub-pathway: phosphatidylglycerol from CDP-diacylglycerol
Step 1 of 2: CDP-diacylglycerol--glycerol-3-phosphate 1-phosphatidyltransferase (EC 2.7.8.5). Genes: E6O75_ATG09167 (A0A4Z1NY91)
  a CDP-1,2-diacyl-sn-glycerol + sn-glycerol 3-phosphate = a 1,2-diacyl-sn-glycero-3-phospho-(1'-sn-glycero-3'-phosphate) + CMP + H(+) [RHEA:12593]
